Purine catabolism in Bacteroides xylanisolvens ERR1022297
Subsystem of AGORA2 Bacteroides xylanisolvens ERR1022297, a genome-scale metabolic model of Bacteroides xylanisolvens ERR1022297, version 2.01. It holds 10 reactions and 14 genes.

1. 5aizc decarboxylase, EC 4.1.1.21
   5-amino-1-(5-phospho-D-ribosyl)imidazole-4-carboxylate + H+ -> 5-amino-1-(5-phospho-D-ribosyl)imidazole + CO2  (cytosol)
   Genes: (unknown gene and (ERR1022297.contigs.RAST.CDS.5250 or ERR1022297.contigs.RAST.CDS.1319)) or (ERR1022297.contigs.RAST.CDS.1319 or ERR1022297.contigs.RAST.CDS.5250)

2. Adenosine Deaminase, EC 3.5.4.4
   Adenosine + H2O + H+ -> Inosine + Ammonium  (cytosol)
   Genes: ERR1022297.contigs.RAST.CDS.6440

3. Purine-Nucleoside Phosphorylase (Inosine), EC 2.4.2.1, 2.4.2.15
   Inosine + phosphate <-> Hypoxanthine + alpha-D-Ribose 1-phosphate  (cytosol)
   Genes: ERR1022297.contigs.RAST.CDS.2922 or ERR1022297.contigs.RAST.CDS.4588 or ERR1022297.contigs.RAST.CDS.5430

4. Purine-Nucleoside Phosphorylase (Deoxyinosine), EC 2.4.2.1, 2.4.2.4
   Deoxyinosine + phosphate <-> 2-Deoxy-D-ribose 1-phosphate + Hypoxanthine  (cytosol)
   Genes: ERR1022297.contigs.RAST.CDS.5430 or ERR1022297.contigs.RAST.CDS.4588 or ERR1022297.contigs.RAST.CDS.2922

5. Purine-Nucleoside Phosphorylase (Deoxyadenosine), EC 2.4.2.1
   2-deoxyadenosine + phosphate <-> 2-Deoxy-D-ribose 1-phosphate + Adenine  (cytosol)
   Genes: ERR1022297.contigs.RAST.CDS.5430 or ERR1022297.contigs.RAST.CDS.4588 or ERR1022297.contigs.RAST.CDS.2922

6. Purine-Nucleoside Phosphorylase (Deoxyguanosine), EC 2.4.2.1, 2.4.2.4
   Deoxyguanosine + phosphate <-> 2-Deoxy-D-ribose 1-phosphate + Guanine  (cytosol)
   Genes: ERR1022297.contigs.RAST.CDS.2922 or ERR1022297.contigs.RAST.CDS.4588 or ERR1022297.contigs.RAST.CDS.5430

7. Purine-Nucleoside Phosphorylase (Guanosine), EC 2.4.2.1, 2.4.2.15
   Guanosine + phosphate <-> Guanine + alpha-D-Ribose 1-phosphate  (cytosol)
   Genes: ERR1022297.contigs.RAST.CDS.5430 or ERR1022297.contigs.RAST.CDS.2922 or ERR1022297.contigs.RAST.CDS.4588

8. adenosine hydrolase, EC 3.2.2.8
   Adenosine + H2O -> Adenine + D-ribose  (cytosol)
   Genes: ERR1022297.contigs.RAST.CDS.521

9. 5-Nucleotidase (IMP), EC 3.1.3.5, 3.1.3.99
   H2O + IMP -> Inosine + phosphate  (cytosol)
   Genes: ERR1022297.contigs.RAST.CDS.5227 or ERR1022297.contigs.RAST.CDS.1050 or ERR1022297.contigs.RAST.CDS.5228

10. Xanthine phosphoribosyltransferase, reversible, EC 2.4.2.22, 2.4.2.8
   Diphosphate + Xanthosine 5-phosphate <-> 5-Phospho-alpha-D-ribose 1-diphosphate + Xanthine  (cytosol)
   Genes: (ERR1022297.contigs.RAST.CDS.6969 or ERR1022297.contigs.RAST.CDS.4621) or (ERR1022297.contigs.RAST.CDS.5155 or ERR1022297.contigs.RAST.CDS.685)